# Biosynthesis of unsaturated fatty acids - Nocardioides panacisoli
KEGG pathway npc01040
Organism: Nocardioides panacisoli (Prokaryotes > Bacteria > Actinomycetota > Nocardioides)
Genes are placed on KEGG's reference pathway by orthology. The organism may not use every step.
Class: Metabolism > Lipid metabolism

## Reactions
* (6Z,9Z,12Z,15Z,18Z,21Z)-Tetracosahexaenoyl-CoA => (2E,6Z,9Z,12Z,15Z,18Z,21Z)-Tetracosaheptaenoyl-CoA. (6Z,9Z,12Z,15Z,18Z,21Z)-Tetracosahexaenoyl-CoA + Oxygen <=> (2E,6Z,9Z,12Z,15Z,18Z,21Z)-Tetracosaheptaenoyl-CoA + Hydrogen peroxide (R07934, EC 1.3.3.6). Catalysed by acyl-CoA oxidase: KUV85_15505.
* (6Z,9Z,12Z,15Z,18Z)-Tetracosapentaenoyl-CoA => (2E,6Z,9Z,12Z,15Z,18Z)-Tetracosahexaenoyl-CoA. (6Z,9Z,12Z,15Z,18Z)-Tetracosapentaenoyl-CoA + Oxygen <=> (2E,6Z,9Z,12Z,15Z,18Z)-Tetracosahexaenoyl-CoA + Hydrogen peroxide (R07950, EC 1.3.3.6). Catalysed by acyl-CoA oxidase: KUV85_15505.
* Palmitoyl-CoA => Hexadecanoic acid. Palmitoyl-CoA + H2O <=> CoA + Hexadecanoic acid (R01274, EC 3.1.2.20). Catalysed by acyl-CoA thioesterase II: KUV85_03965.
* Links Stearoyl-CoA and Oleoyl-CoA. Stearoyl-CoA + NADPH + H+ + Oxygen <=> Oleoyl-CoA + NADP+ + 2 H2O (R12048, EC 1.14.19.-). Catalysed by NADPH-dependent stearoyl-CoA 9-desaturase: KUV85_08245, KUV85_11445; stearoyl-CoA 9-desaturase NADPH oxidoreductase: KUV85_08250, KUV85_08525, KUV85_11440.
